Organism: Maribacter cobaltidurans. Proteins placed by automatic annotation (unreviewed entries).

Sub-pathway: N-formimidoyl-L-glutamate from L-histidine
Step 1 of 3: histidine ammonia-lyase (EC 4.3.1.3). Genes: hutH (CJ263_05195, A0A223V3T8)
  L-histidine = trans-urocanate + NH4(+) [RHEA:21232]
Step 2 of 3: urocanate hydratase (EC 4.2.1.49). Genes: CJ263_05205 (A0A223V3G3)
  4-imidazolone-5-propanoate = trans-urocanate + H2O [RHEA:13101]

Sub-pathway: L-glutamate from N-formimidoyl-L-glutamate (hydrolase route)
Step 1 of 1: formimidoylglutamase (EC 3.5.3.8). Genes: hutG (CJ263_05210, A0A223V2Q2)
  N-formimidoyl-L-glutamate + H2O = formamide + L-glutamate [RHEA:22492]

Pathway: L-histidine degradation into L-glutamate (amino-acid degradation) in Maribacter cobaltidurans.
